Glycolysis / Gluconeogenesis - Bacillus freudenreichii
KEGG pathway bfd00010
Organism: Bacillus freudenreichii (Prokaryotes > Bacteria > Bacilli > Bacillus)
Derived from the reference map by orthology, which does not show that the pathway is active here.
Class: Metabolism > Carbohydrate metabolism

Glycolysis is the process of converting glucose into pyruvate and generating small amounts of ATP (energy) and NADH (reducing power). It is a central pathway that produces important precursor metabolites: six-carbon compounds of glucose-6P and fructose-6P and three-carbon compounds of glycerone-P, glyceraldehyde-3P, glycerate-3P, phosphoenolpyruvate, and pyruvate. Acetyl-CoA, another important precursor metabolite, is produced by oxidative decarboxylation of pyruvate. When the enzyme genes of this pathway are examined in completely sequenced genomes, the reaction steps of three-carbon compounds from glycerone-P to pyruvate form a conserved core module, which is found in almost all organisms and which sometimes contains operon structures in bacterial genomes. Gluconeogenesis is a synthesis pathway of glucose from noncarbohydrate precursors. It is essentially a reversal of glycolysis with minor variations of alternative paths.

Gluconeogenesis, oxaloacetate => fructose-6P (module M00003, complete in this genome)
Step 1: Oxaloacetate => Phosphoenolpyruvate. ATP + Oxaloacetate <=> ADP + Phosphoenolpyruvate + CO2 (R00341, EC 4.1.1.49). Catalysed by phosphoenolpyruvate carboxykinase (ATP): pckA (NCTC4823_01230).
Step 2: Phosphoenolpyruvate <=> 2-Phospho-D-glycerate. 2-Phospho-D-glycerate <=> Phosphoenolpyruvate + H2O (R00658, EC 4.2.1.11). Catalysed by enolase 1/2/3: eno (NCTC4823_01020).
Step 3: 2-Phospho-D-glycerate <=> 3-Phospho-D-glycerate (R01518, EC 5.4.2.12). Catalysed by 2,3-bisphosphoglycerate-independent phosphoglycerate mutase: gpmI (NCTC4823_01019).
Step 4: 3-Phospho-D-glycerate <=> 3-Phospho-D-glyceroyl phosphate. ATP + 3-Phospho-D-glycerate <=> ADP + 3-Phospho-D-glyceroyl phosphate (R01512, EC 2.7.2.3). Catalysed by phosphoglycerate kinase: pgk (NCTC4823_01017).
Step 5: 3-Phospho-D-glyceroyl phosphate <=> D-Glyceraldehyde 3-phosphate. D-Glyceraldehyde 3-phosphate + Orthophosphate + NAD+ <=> 3-Phospho-D-glyceroyl phosphate + NADH + H+ (R01061, EC 1.2.1.12, 1.2.1.59). Catalysed by glyceraldehyde 3-phosphate dehydrogenase (phosphorylating): gapA (NCTC4823_01016); glyceraldehyde-3-phosphate dehydrogenase (NAD(P)+) (phosphorylating): gap (NCTC4823_01381). Alternatively: D-Glyceraldehyde 3-phosphate + Orthophosphate + NADP+ <=> 3-Phospho-D-glyceroyl phosphate + NADPH + H+ (R01063, EC 1.2.1.59). Catalysed by glyceraldehyde-3-phosphate dehydrogenase (NAD(P)+) (phosphorylating): gap.
Step 6: D-Glyceraldehyde 3-phosphate <=> Glycerone phosphate (R01015, EC 5.3.1.1). Catalysed by triosephosphate isomerase (TIM): tpiA (NCTC4823_01018).
Step 7: Glycerone phosphate + D-Glyceraldehyde 3-phosphate <=> D-Fructose 1,6-bisphosphate. D-Fructose 1,6-bisphosphate <=> Glycerone phosphate + D-Glyceraldehyde 3-phosphate (R01068, EC 4.1.2.13). Catalysed by fructose-bisphosphate aldolase, class II: fbaA (NCTC4823_00429).
Step 8: D-Fructose 1,6-bisphosphate => D-Fructose 6-phosphate. D-Fructose 1,6-bisphosphate + H2O <=> D-Fructose 6-phosphate + Orthophosphate (R00762, EC 3.1.3.11). Catalysed by fructose-1,6-bisphosphatase II: glpX (NCTC4823_00432).

Pyruvate oxidation, pyruvate => acetyl-CoA (module M00307, complete in this genome)
Step 1: Pyruvate + Thiamin diphosphate => 2-(alpha-Hydroxyethyl)thiamine diphosphate. Pyruvate + Thiamin diphosphate <=> 2-(alpha-Hydroxyethyl)thiamine diphosphate + CO2 (R00014, EC 1.2.4.1). Catalysed by pyruvate dehydrogenase E1 component subunit alpha: pdhA_1 (NCTC4823_02638); pyruvate dehydrogenase E1 component subunit beta: pdhB_1 (NCTC4823_02637).
Step 2: 2-(alpha-Hydroxyethyl)thiamine diphosphate + Enzyme N6-(lipoyl)lysine <=> [Dihydrolipoyllysine-residue acetyltransferase] S-acetyldihydrolipoyllysine + Thiamin diphosphate (R03270, EC 1.2.4.1). Catalysed by pyruvate dehydrogenase E1 component subunit alpha: pdhA_1; pyruvate dehydrogenase E1 component subunit beta: pdhB_1.
Step 3: [Dihydrolipoyllysine-residue acetyltransferase] S-acetyldihydrolipoyllysine <=> Acetyl-CoA + Enzyme N6-(dihydrolipoyl)lysine. Acetyl-CoA + Enzyme N6-(dihydrolipoyl)lysine <=> CoA + [Dihydrolipoyllysine-residue acetyltransferase] S-acetyldihydrolipoyllysine (R02569, EC 2.3.1.12). Catalysed by pyruvate dehydrogenase E2 component (dihydrolipoyllysine-residue acetyltransferase): pdhC_2 (NCTC4823_02636), acoC (NCTC4823_02922), pdhC_4 (NCTC4823_03625).
  Alternative to steps 1-3: Pyruvate => Acetyl-CoA. Pyruvate + CoA + NAD+ <=> Acetyl-CoA + CO2 + NADH + H+ (R00209, EC 1.2.1.104). Catalysed by pyruvate dehydrogenase E1 component subunit alpha: pdhA_1; pyruvate dehydrogenase E1 component subunit beta: pdhB_1; dihydrolipoyl dehydrogenase: bfmbC (NCTC4823_01911), pdhD (NCTC4823_02635); pyruvate dehydrogenase E2 component (dihydrolipoyllysine-residue acetyltransferase): pdhC_2, acoC, pdhC_4. Alternatively: 2 Reduced ferredoxin + Acetyl-CoA + CO2 + 2 H+ <=> 2 Oxidized ferredoxin + Pyruvate + CoA (R01196, EC 1.2.7.11). Catalysed by 2-oxoglutarate/2-oxoacid ferredoxin oxidoreductase subunit alpha: porA (NCTC4823_00585); 2-oxoglutarate/2-oxoacid ferredoxin oxidoreductase subunit beta: porB (NCTC4823_00586).
Step 4: Enzyme N6-(dihydrolipoyl)lysine <=> Enzyme N6-(lipoyl)lysine. Enzyme N6-(dihydrolipoyl)lysine + NAD+ <=> Enzyme N6-(lipoyl)lysine + NADH + H+ (R07618, EC 1.8.1.4). Catalysed by dihydrolipoyl dehydrogenase: bfmbC, pdhD.

Glycolysis (Embden-Meyerhof pathway), glucose => pyruvate (module M00001, partly present)
Step 1: alpha-D-Glucose => alpha-D-Glucose 6-phosphate. Reaction R01786 or R02189 or R09085. No gene is listed for this step.
Step 2: alpha-D-Glucose 6-phosphate <=> D-Fructose 6-phosphate (R13199, EC 5.3.1.9). Catalysed by glucose-6-phosphate isomerase: pgiB_1 (NCTC4823_01214), pgi (NCTC4823_03756), pgiB_2 (NCTC4823_03796).
Step 3: D-Fructose 6-phosphate => D-Fructose 1,6-bisphosphate. ATP + D-Fructose 6-phosphate <=> ADP + D-Fructose 1,6-bisphosphate (R00756, EC 2.7.1.11). Catalysed by 6-phosphofructokinase 1: pfkA (NCTC4823_01365).
Step 4: D-Fructose 1,6-bisphosphate <=> Glycerone phosphate + D-Glyceraldehyde 3-phosphate. Reaction R01068 (fbaA), as in step 7 of module M00003.
Step 5: Glycerone phosphate <=> D-Glyceraldehyde 3-phosphate. Reaction R01015 (tpiA), as in step 6 of module M00003.
Step 6: D-Glyceraldehyde 3-phosphate <=> 3-Phospho-D-glyceroyl phosphate. Reaction R01061 (gapA, gap), as in step 5 of module M00003. Alternatively: Reaction R01063 (gap), as in step 5 of module M00003.
Step 7: 3-Phospho-D-glyceroyl phosphate <=> 3-Phospho-D-glycerate. Reaction R01512 (pgk), as in step 4 of module M00003.
Step 8: 3-Phospho-D-glycerate <=> 2-Phospho-D-glycerate. Reaction R01518 (gpmI), as in step 3 of module M00003.
Step 9: 2-Phospho-D-glycerate <=> Phosphoenolpyruvate. Reaction R00658 (eno), as in step 2 of module M00003.
Step 10: Phosphoenolpyruvate => Pyruvate. ATP + Pyruvate <=> ADP + Phosphoenolpyruvate (R00200, EC 2.7.1.40). Catalysed by pyruvate kinase: pyk (NCTC4823_01366), pykA (NCTC4823_02230).

Further reactions
  alpha-D-Glucose 6-phosphate <=> beta-D-Glucose 6-phosphate (R02739, EC 5.3.1.9). Catalysed by glucose-6-phosphate isomerase: pgiB_1, pgi, pgiB_2.
  alpha-D-Glucose 6-phosphate <=> beta-D-Fructose 6-phosphate (R02740, EC 5.3.1.9). Catalysed by glucose-6-phosphate isomerase: pgiB_1, pgi, pgiB_2.
  Acetate => Acetyl-CoA. ATP + Acetate + CoA <=> AMP + Diphosphate + Acetyl-CoA (R00235, EC 6.2.1.1). Catalysed by acetyl-CoA synthetase: acsA_1 (NCTC4823_01312), acsA_2 (NCTC4823_03050).
  Acetaldehyde <=> Acetate. Acetaldehyde + NAD+ + H2O <=> Acetate + NADH + H+ (R00710, EC 1.2.1.3). Catalysed by aldehyde dehydrogenase (NAD+): calB (NCTC4823_00548), dhaS_2 (NCTC4823_02305), dhaS_3 (NCTC4823_03934).
  Acetaldehyde <=> Acetate. Acetaldehyde + NADP+ + H2O <=> Acetate + NADPH + H+ (R00711, EC 1.2.1.-). Catalysed by aldehyde dehydrogenase: dhaS_1 (NCTC4823_00766), thcA (NCTC4823_01595).
  Ethanol <=> Acetaldehyde. Ethanol + NAD+ <=> Acetaldehyde + NADH + H+ (R00754, EC 1.1.1.1). Catalysed by S-(hydroxymethyl)glutathione dehydrogenase / alcohol dehydrogenase: adhB_2 (NCTC4823_03045).
  D-Glucose 1-phosphate <=> alpha-D-Glucose 6-phosphate (R00959, EC 5.4.2.2). Catalysed by phosphoglucomutase: pgcA (NCTC4823_03755).

Modules complete in this genome
  Glycolysis, core module involving three-carbon compounds (M00002)
  Gluconeogenesis, oxaloacetate => fructose-6P (M00003)
  Pyruvate oxidation, pyruvate => acetyl-CoA (M00307)
